Organism: Bifidobacterium castoris. Proteins placed by automatic annotation (unreviewed entries).

Member: ribonucleoside-diphosphate reductase (EC 1.17.4.1). Genes: D2E22_1714 (A0A430F585), D2E22_1715 (A0A430F5C2)
  a 2'-deoxyribonucleoside 5'-diphosphate + [thioredoxin]-disulfide + H2O = a ribonucleoside 5'-diphosphate + [thioredoxin]-dithiol [RHEA:23252]

Pathway: DNA replication (genetic information processing) in Bifidobacterium castoris.
